UDP-N-acetyl-alpha-D-glucosamine biosynthesis in Modestobacter versicolor

Class: Nucleotide-sugar biosynthesis. Proteins placed by automatic annotation (unreviewed entries).

Sub-pathway: UDP-N-acetyl-alpha-D-glucosamine from N-acetyl-alpha-D-glucosamine 1-phosphate
Step 1 of 1: UDP-N-acetylglucosamine diphosphorylase (EC 2.7.7.23); glucosamine-1-phosphate N-acetyltransferase (EC 2.3.1.157). Genes: glmU (DMO24_12770, A0A323V807)
  N-acetyl-alpha-D-glucosamine 1-phosphate + UTP + H(+) = UDP-N-acetyl-alpha-D-glucosamine + diphosphate [RHEA:13509]
  alpha-D-glucosamine 1-phosphate + acetyl-CoA = N-acetyl-alpha-D-glucosamine 1-phosphate + CoA + H(+) [RHEA:13725]
